D-ribose degradation in Ogataea parapolymorpha DL-1

Class: Carbohydrate metabolism. Proteins placed by automatic annotation (unreviewed entries).

Sub-pathway: D-ribose 5-phosphate from beta-D-ribopyranose
Step 2 of 2: ribokinase (EC 2.7.1.15). Genes: RBK1 (HPODL_04402, W1QCN0)
  D-ribose + ATP = D-ribose 5-phosphate + ADP + H(+) [RHEA:13697]
